MapMan bin: Carbohydrate metabolism > galactose metabolism
Species: Oryza brachyantha
Database: MapMan bin assignment (PLAZA 5.0)
Identifier: 3.7
Parent bin: Carbohydrate metabolism
Child terms with annotated genes: Carbohydrate metabolism > galactose metabolism > D-galactokinase (1)

Carbohydrate metabolism > galactose metabolism > D-galactokinase (1):
- LOC102720420 (galactokinase)
